KBase model GCF_000306765.2: Glycolysis / Gluconeogenesis
Organism: Haloferax mediterranei ATCC 33500
16 reactions and 24 genes.
The model file names no subsystems; reactions are grouped by the subsystem or pathway that their identifiers have in BiGG, VMH, KEGG or MetaCyc, so a group may be only a fragment of its pathway.

- ATP + Pyruvate ⇌ ADP + Phosphoenolpyruvate + H+ in the cytosol. ATP:pyruvate 2-O-phosphotransferase (EC 2.7.1.40), encoded by pyk. KEGG R00200.
- 2-Phospho-D-glycerate ⇌ H2O + Phosphoenolpyruvate in the cytosol. 2-phospho-D-glycerate hydro-lyase (phosphoenolpyruvate-forming) (EC 4.2.1.11), encoded by eno. KEGG R00658.
- 2-Phospho-D-glycerate ⇌ 3-Phosphoglycerate in the cytosol. 2-Phospho-D-glycerate 2,3-phosphomutase (EC 5.4.2.1, 5.4.2.11, 5.4.2.12), encoded by gpmI. KEGG R01518.
- ATP + 3-Phosphoglycerate ⇌ ADP + 1,3-Bisphospho-D-glycerate in the cytosol. ATP:3-phospho-D-glycerate 1-phosphotransferase (EC 2.7.2.3), encoded by HFX_RS02170. KEGG R01512.
- NAD + Phosphate + Glyceraldehyde3-phosphate ⇌ NADH + H+ + 1,3-Bisphospho-D-glycerate in the cytosol. D-Glyceraldehyde-3-phosphate:NAD+ oxidoreductase(phosphorylating) (EC 1.2.1.12, 1.2.1.59), encoded by HFX_RS02160 or gap. KEGG R01061.
- H2O + 1,3-Bisphospho-D-glycerate → Phosphate + H+ + 3-Phosphoglycerate in the cytosol. 3-Phospho-D-glyceroyl phosphate phosphohydrolase (EC 3.6.1.7), encoded by HFX_RS07235. KEGG R01515.
- NADPH + H+ + 1,3-Bisphospho-D-glycerate → NADP + Phosphate + Glyceraldehyde3-phosphate in the cytosol. D-Glyceraldehyde-3-phosphate:NADP+ oxidoreductase(phosphorylating) (EC 1.2.1.13, 1.2.1.59), encoded by HFX_RS02160. KEGG R01063.
- Glyceraldehyde3-phosphate ⇌ Glycerone-phosphate in the cytosol. D-glyceraldehyde-3-phosphate aldose-ketose-isomerase (EC 5.3.1.1), encoded by tpiA. KEGG R01015.
- NAD + Ethanol ⇌ NADH + H+ + Acetaldehyde in the cytosol. Ethanol:NAD+ oxidoreductase (EC 1.1.1.1, 1.1.1.71), encoded by HFX_RS10195 and HFX_RS17945 and HFX_RS14980. KEGG R00754.
- H2O + NAD + Acetaldehyde → NADH + Acetate + 2 H+ in the cytosol. Acetaldehyde:NAD+ oxidoreductase (EC 1.2.1.3, 1.2.1.5), encoded by HFX_RS18470 and HFX_RS10340 and HFX_RS14985. KEGG R00710.
- ATP + CoA + Acetate ⇌ PPi + AMP + Acetyl-CoA + H+ in the cytosol. Acetate:CoA ligase (AMP-forming) (EC 6.2.1.1), encoded by acs and acs and acs and HFX_RS12750 and HFX_RS06045 and HFX_RS08050. KEGG R00235.
- Acetyl-CoA + Dihydrolipoamide ⇌ CoA + S-Acetyldihydrolipoamide in the cytosol. acetyl-CoA:enzyme N6-(dihydrolipoyl)lysine S-acetyltransferase (EC 2.3.1.12), encoded by HFX_RS14485. KEGG R02569.
- Lipoamide + 2-Hydroxyethyl-ThPP ⇌ TPP + S-Acetyldihydrolipoamide in the cytosol. 2-(alpha-Hydroxyethyl)thiamine diphosphate:lipoamide (EC 1.2.4.1), encoded by HFX_RS12190. KEGG R03270.
- Pyruvate + TPP + H+ → CO2 + 2-Hydroxyethyl-ThPP in the cytosol. pyruvate:thiamin diphosphate acetaldehydetransferase (decarboxylating) (EC 1.2.4.1, 2.2.1.6, 4.1.1.1), encoded by (ilvN and ilvB and HFX_RS16960) or HFX_RS12190. KEGG R00014.
- D-glucose-6-phosphate ⇌ beta-D-Glucose 6-phosphate in the cytosol. alpha-D-Glucose 6-phosphate ketol-isomerase (EC 5.1.3.15, 5.3.1.9), encoded by HFX_RS13200. KEGG R02739.
- beta-D-Glucose 6-phosphate ⇌ D-fructose-6-phosphate in the cytosol. beta-D-Glucose 6-phosphate ketol-isomerase (EC 5.3.1.9), encoded by HFX_RS13200. KEGG R03321.